Carbohydrate metabolism > nucleotide sugar biosynthesis > UDP-L-arabinose biosynthesis
Calamus simplicifolius, MapMan bin assignment (PLAZA 5.0)

Identifier: 3.13.7
Parent bin: Carbohydrate metabolism > nucleotide sugar biosynthesis
Child terms with annotated genes: Carbohydrate metabolism > nucleotide sugar biosynthesis > UDP-L-arabinose biosynthesis > UDP-D-xylose 4-epimerase (5); Carbohydrate metabolism > nucleotide sugar biosynthesis > UDP-L-arabinose biosynthesis > salvage biosynthesis (2); Carbohydrate metabolism > nucleotide sugar biosynthesis > UDP-L-arabinose biosynthesis > UDP-L-arabinose mutase (8)

Carbohydrate metabolism > nucleotide sugar biosynthesis > UDP-L-arabinose biosynthesis > UDP-D-xylose 4-epimerase (5):
CALSI_Maker00006314, CALSI_Maker00016413, CALSI_Maker00017685, CALSI_Maker00017699, CALSI_Maker00029964

Carbohydrate metabolism > nucleotide sugar biosynthesis > UDP-L-arabinose biosynthesis > salvage biosynthesis (2):
CALSI_Maker00013432 CALSI_Maker00039568

Carbohydrate metabolism > nucleotide sugar biosynthesis > UDP-L-arabinose biosynthesis > UDP-L-arabinose mutase (8):
CALSI_Maker00033819, CALSI_Maker00017006, CALSI_Maker00001661, CALSI_Maker00020219, CALSI_Maker00001958, CALSI_Maker00046068, CALSI_Maker00032715, CALSI_Maker00012032
